Type II secretion/Type IV pili in Clostridium colinum DSM 6011

Genome GCF_940677205.1 (Clostridia); 7 of 27 orthologous groups present.

- GspE, Type II secretion system/type IV pilus assembly ATPase GspE/PulE/PilB (COG2804): NBW53_RS05475 (WP_250277252.1, 574 aa)
- GspF, Type II secretion system/type IV pilus membrane platform protein GspF/PulF/PilC (COG1459): NBW53_RS05510 (WP_250277259.1, 400 aa)
- GspL, Type II secretion system/type IV pilus alignment protein GspL/PulL/PilM (COG4972): NBW53_RS05505 (WP_250277258.1, 348 aa)
- GspO, Type II secretion system/type IV prepilin peptidase GspO/PulO/PilD (COG1989): NBW53_RS07110 (WP_284345813.1, 125 aa)
- GspO, Type II secretion system/type IV prepilin peptidase GspO/PulO/PilD (COG2165): NBW53_RS03560 (WP_250278711.1, 132 aa)
- PilO, Type II secretion system/type IV pilus alignment protein PilO (COG3167): NBW53_RS05495 (WP_250277256.1, 210 aa)
- PilF, Type IV pilus assembly pilotin PilF, contains TPR repeats (COG3063): NBW53_RS09110 (WP_250277945.1, 242 aa)
Not found in this genome: EpsS (COG6003), FimT (COG4970), GspC (COG3031), GspD (COG1450), GspM (COG3166), GspN (COG6001), GspS (COG6002), ComE (COG4796), PulJ (COG4795), FimV (COG3170), PilA (COG4969), PilE (COG4968), PilJ (COG6004), PilT (COG2805), PilV (COG4967), PilW (COG4966), PilX (COG4726), PilY1 (COG3419), PilX2 (COG6006), PilY2 (COG6005)
